Organism: Photobacterium galatheae. Proteins placed by automatic annotation (unreviewed entries).

Sub-pathway: D-fructose 6-phosphate from N-acetylneuraminate
Step 5 of 5: glucosamine-6-phosphate deaminase (EC 3.5.99.6). Genes: nagB (EA58_03250, A0A066RVX0)
  alpha-D-glucosamine 6-phosphate + H2O = beta-D-fructose 6-phosphate + NH4(+) [RHEA:12172]

Pathway: N-acetylneuraminate degradation (amino-sugar metabolism) in Photobacterium galatheae.
